Organism: Pisum sativum
Source: MapMan bin assignment (PLAZA 5.0)

Genes assigned to this bin (3):
- Psat5g295800
- Psat4g171400
- Psat3g036640

MapMan bin: Coenzyme metabolism > iron-sulfur cluster assembly machinery > cytosolic CIA system > transfer phase > assembly factor (MMS19)
Identifier: 7.11.3.2.3
Parent bin: Coenzyme metabolism > iron-sulfur cluster assembly machinery > cytosolic CIA system > transfer phase
